EMBL GEMs Nocardia brasiliensis ATCC 700358 HUJEG 1: Polyprenyl Metabolism
Organism: Nocardia brasiliensis ATCC 700358 HUJEG 1
4 reactions and 1 gene.
The model file names no subsystems; reactions are grouped by the subsystem or pathway that their identifiers have in BiGG, VMH, KEGG or MetaCyc, so a group may be only a fragment of its pathway.

1. DCPDPS
   Farnesyl diphosphate + 7 Isopentenyl diphosphate => 7 Diphosphate + (E,E,E,E,E,E,E,Z,Z) Decaprenyl diphosphate  (cytosol)

2. UDPDPS2
   Isopentenyl diphosphate + (E,E,E,E,E,E,E,Z,Z) Decaprenyl diphosphate => Diphosphate + Undecaprenyl diphosphate  (cytosol)
   Genes: WP_086006221.1

3. Decaprenyl synthase (DPPS), EC 2.5.1.91
   Farnesyl diphosphate + 7 Isopentenyl diphosphate => 7 Diphosphate + All trans Decaprenyl diphosphate  (cytosol)

4. Undecaprenyl-diphosphate synthase (UDPDPS)
   Isopentenyl diphosphate + All trans Decaprenyl diphosphate => Diphosphate + Undecaprenyl diphosphate  (cytosol)
   Genes: WP_086006221.1